Organism: Streptomyces glaucescens. Proteins placed by automatic annotation (unreviewed entries).

Sub-pathway: L-kynurenine from L-tryptophan
Step 1 of 2: tryptophan 2,3-dioxygenase (EC 1.13.11.11). Genes: kynA (SGLAU_18190, A0A089Z169)
  L-tryptophan + O2 = N-formyl-L-kynurenine [RHEA:24536]

Pathway: L-tryptophan degradation via kynurenine pathway (amino-acid degradation) in Streptomyces glaucescens.
